# Redox homeostasis > ascorbate-based redox regulation > cyt-b561 electron shuttle hemoprotein (CYBASC)

Organism: Zea mays
Source: MapMan bin assignment (PLAZA 5.0)

Genes assigned to this bin (7):
- LOC100194390 (uncharacterized LOC100194390)
- LOC100216802 (uncharacterized LOC100216802)
- LOC100273232 (cytochrome b561)
- LOC100384594 (Ascorbate-specific transmembrane electron transporter 2)
- LOC103643908 (probable transmembrane ascorbate ferrireductase 3)
- LOC103654438 (probable ascorbate-specific transmembrane electron transporter 1)
- ZCYB (Ascorbate-specific transmembrane electron transporter 1)

Identifier: 10.5.5
Parent bin: Redox homeostasis > ascorbate-based redox regulation
